proline biosynthesis II (from arginine)

Organism: Solanum lycopersicum
Source: LycoCyc Gramene table (computationally predicted pathway/genome database)

Identifier: PWY-4981
Pathway class: L-proline Biosynthesis
Expected taxonomic range: Eukaryota
Evidence in the reference record: computational

Summary (from the reference record of this pathway):
This proline biosynthetic pathway was described in Tetrahymena pyriformis [PMID 6075416]. In this pathway, proline is formed from arginine through the intermediates L-citrulline, L-ornithine, and L-glutamate-5-semialdehyde. All the enzymes participating in the pathway have been purified and partially characterized by the authors.

The enzyme catalyzing the step leading from citrulline to ornithine was described as citrulline hydrolase, or citrullinase, and subsequently given the EC number 3.5.1.20. The action of this enzyme was described as "the reverse of the ornithine transcarbamylase reaction". More recent knowledge about citrulline metabolism, though, suggests that it was possible that the enzyme catalyzing this step was indeed ornithine carbamoyltransferase (OTC) (EC number 2.1.3.3), as two forms of this enzyme are known: an anabolic form, which catalyzes the conversion of ornithine to citrulline, and a catabolic form, which catalyzes the conversion of citrulline to ornithine [PMID 3109911]. Thus it is possible that the enzyme described was a catabolic form of OTC. We have decided to include both of the enzymes in this pathway until further research is conducted.

Reaction steps:
1. H2O + L-arginine => ammonium + L-citrulline (EC 3.5.3.6; ARGININE-DEIMINASE-RXN)
   no enzyme is linked to this step in the database
2. L-citrulline + H2O => L-ornithine + CO2 + ammonia (EC 3.5.1.20; CITRULLINASE-RXN)
   no enzyme is linked to this step in the database
3. H+ + L-citrulline + phosphate <=> L-ornithine + carbamoyl phosphate (EC 2.1.3.3; ORNCARBAMTRANSFER-RXN)
   enzyme: ornithine carbamoyltransferase, encoded by SGN-U575134, SGN-U575137, SGN-U575133, SGN-U575136, SGN-U594401
   follows step 1
4. L-ornithine + 2-oxoglutarate => L-glutamate + L-glutamate 5-semialdehyde (EC 2.6.1.13; ORNITHINE-GLU-AMINOTRANSFORASE-RXN)
   enzyme: ornithine-oxo-acid transaminase||ornithine-oxo-acid transaminase, encoded by SGN-U563984
   follows step 2
5. H+ + H2O + (S)-1-pyrroline-5-carboxylate <=> L-glutamate 5-semialdehyde (SPONTPRO-RXN; spontaneous)
6. (S)-1-pyrroline-5-carboxylate + NAD(P)H + 2 H+ => L-proline + NAD(P)+ (EC 1.5.1.2; PYRROLINECARBREDUCT-RXN)
   enzyme: pyrroline-5-carboxylate reductase, encoded by SGN-U567857

Genes (7): SGN-U575134, SGN-U575137, SGN-U575133, SGN-U575136, SGN-U594401, SGN-U563984, SGN-U567857
